Peptidoglycan biosynthesis in Streptomyces scopuliridis RB72

Class: Cell wall biogenesis. Proteins placed by automatic annotation (unreviewed entries).

Member: D-alanine--D-alanine ligase (EC 6.3.2.4). Genes: ddl (Y717_00805, A0A2T7TFL8)
  2 D-alanine + ATP = D-alanyl-D-alanine + ADP + phosphate + H(+) [RHEA:11224]
Member: UDP-N-acetylmuramate dehydrogenase (EC 1.3.1.98). Genes: murB (Y717_01795, A0A2T7T4V7)
  UDP-N-acetyl-alpha-D-muramate + NADP(+) = UDP-N-acetyl-3-O-(1-carboxyvinyl)-alpha-D-glucosamine + NADPH + H(+) [RHEA:12248]
Member: UDP-N-acetylmuramoyl-L-alanine--D-glutamate ligase (EC 6.3.2.9). Genes: murD (Y717_20265, A0A2T7T7D9)
  UDP-N-acetyl-alpha-D-muramoyl-L-alanine + D-glutamate + ATP = UDP-N-acetyl-alpha-D-muramoyl-L-alanyl-D-glutamate + ADP + phosphate + H(+) [RHEA:16429]
Member: UDP-N-acetylglucosamine 1-carboxyvinyltransferase (EC 2.5.1.7). Genes: murA (Y717_21485, A0A2T7TDG6)
  phosphoenolpyruvate + UDP-N-acetyl-alpha-D-glucosamine = UDP-N-acetyl-3-O-(1-carboxyvinyl)-alpha-D-glucosamine + phosphate [RHEA:18681]
Member: UDP-N-acetylmuramate--L-alanine ligase (EC 6.3.2.8). Genes: murC (Y717_14015, A0A2T7SMB5)
  UDP-N-acetyl-alpha-D-muramate + L-alanine + ATP = UDP-N-acetyl-alpha-D-muramoyl-L-alanine + ADP + phosphate + H(+) [RHEA:23372]
Member: UDP-N-acetylmuramoyl-L-alanyl-D-glutamate--2,6-diaminopimelate ligase (EC 6.3.2.13). Genes: murE (Y717_20250, A0A2T7T799)
  UDP-N-acetyl-alpha-D-muramoyl-L-alanyl-D-glutamate + meso-2,6-diaminopimelate + ATP = UDP-N-acetyl-alpha-D-muramoyl-L-alanyl-gamma-D-glutamyl-meso-2,6-diaminopimelate + ADP + phosphate + H(+) [RHEA:23676]
Member: UDP-N-acetylmuramoyl-tripeptide--D-alanyl-D-alanine ligase (EC 6.3.2.10). Genes: murF (Y717_20255, A0A2T7T757)
  D-alanyl-D-alanine + UDP-N-acetyl-alpha-D-muramoyl-L-alanyl-gamma-D-glutamyl-meso-2,6-diaminopimelate + ATP = UDP-N-acetyl-alpha-D-muramoyl-L-alanyl-gamma-D-glutamyl-meso-2,6-diaminopimeloyl-D-alanyl-D-alanine + ADP + phosphate + H(+) [RHEA:28374]
Member: phospho-N-acetylmuramoyl-pentapeptide-transferase (EC 2.7.8.13). Genes: mraY (Y717_20260, A0A2T7T779)
  UDP-N-acetyl-alpha-D-muramoyl-L-alanyl-gamma-D-glutamyl-meso-2,6-diaminopimeloyl-D-alanyl-D-alanine + di-trans,octa-cis-undecaprenyl phosphate = di-trans,octa-cis-undecaprenyl diphospho-N-acetyl-alpha-D-muramoyl-L-alanyl-D-glutamyl-meso-2,6-diaminopimeloyl-D-alanyl-D-alanine + UMP [RHEA:28386]
Member: undecaprenyldiphospho-muramoylpentapeptide beta-N-acetylglucosaminyltransferase (EC 2.4.1.227). Genes: murG (Y717_15370, A0A2T7T878)
  di-trans,octa-cis-undecaprenyl diphospho-N-acetyl-alpha-D-muramoyl-L-alanyl-D-glutamyl-meso-2,6-diaminopimeloyl-D-alanyl-D-alanine + UDP-N-acetyl-alpha-D-glucosamine = di-trans,octa-cis-undecaprenyl diphospho-[N-acetyl-alpha-D-glucosaminyl-(1->4)]-N-acetyl-alpha-D-muramoyl-L-alanyl-D-glutamyl-meso-2,6-diaminopimeloyl-D-alanyl-D-alanine + UDP + H(+) [RHEA:31227]
Member: lipid II isoglutaminyl synthase (glutamine-hydrolyzing) (EC 6.3.5.13); glutaminase (EC 3.5.1.2). Genes: gatD (Y717_19110, A0A2T7TDW9)
  beta-D-GlcNAc-(1->4)-Mur2Ac(oyl-L-Ala-gamma-D-Glu-L-Lys-D-Ala-D-Ala)-di-trans,octa-cis-undecaprenyl diphosphate + L-glutamine + ATP + H2O = beta-D-GlcNAc-(1->4)-Mur2Ac(oyl-L-Ala-D-isoglutaminyl-L-Lys-D-Ala-D-Ala)-di-trans,octa-cis-undecaprenyl diphosphate + L-glutamate + ADP + phosphate + H(+) [RHEA:57928]
  L-glutamine + H2O = L-glutamate + NH4(+) [RHEA:15889]
Member: lipid II isoglutaminyl synthase (glutamine-hydrolyzing) (EC 6.3.5.13). Genes: murT (Y717_19105, A0A2T7TDX2)
  beta-D-GlcNAc-(1->4)-Mur2Ac(oyl-L-Ala-gamma-D-Glu-L-Lys-D-Ala-D-Ala)-di-trans,octa-cis-undecaprenyl diphosphate + L-glutamine + ATP + H2O = beta-D-GlcNAc-(1->4)-Mur2Ac(oyl-L-Ala-D-isoglutaminyl-L-Lys-D-Ala-D-Ala)-di-trans,octa-cis-undecaprenyl diphosphate + L-glutamate + ADP + phosphate + H(+) [RHEA:57928]
  beta-D-GlcNAc-(1->4)-Mur2Ac(oyl-L-Ala-gamma-D-Glu-L-Lys-D-Ala-D-Ala)-di-trans,octa-cis-undecaprenyl diphosphate + ATP = beta-D-GlcNAc-(1->4)-Mur2Ac(oyl-L-Ala-gamma-D-O-P-Glu-L-Lys-D-Ala-D-Ala)-di-trans,octa-cis-undecaprenyl diphosphate + ADP [RHEA:59488]
  beta-D-GlcNAc-(1->4)-Mur2Ac(oyl-L-Ala-gamma-D-O-P-Glu-L-Lys-D-Ala-D-Ala)-di-trans,octa-cis-undecaprenyl diphosphate + NH4(+) = beta-D-GlcNAc-(1->4)-Mur2Ac(oyl-L-Ala-D-isoglutaminyl-L-Lys-D-Ala-D-Ala)-di-trans,octa-cis-undecaprenyl diphosphate + phosphate + H(+) [RHEA:57932]
Other members. Genes: Y717_13250 (A0A2T7SMP6), Y717_33470 (A0A2T7T3V7), Y717_31485 (A0A2T7T3Y4), Y717_33465 (A0A2T7T3Y9), Y717_33800 (A0A2T7TBF3), Y717_29220 (A0A2T7TC54), Y717_27345 (A0A2T7TCK3)
